A KEGG organism pathway
Organism: Tremella mesenterica (Eukaryotes > Fungi > Basidiomycetes > Tremellomycetes)
Projected from a reference pathway through KEGG orthologs, so not all of it need apply to this organism.

Reactions:
Thiamin monophosphate => Thiamine. Thiamin monophosphate + H2O <=> Thiamine + Orthophosphate (R02135, EC 3.1.3.2). Catalysed by low molecular weight phosphotyrosine protein phosphatase: TREMEDRAFT_30865.
Thiamine => Thiamin diphosphate. ATP + Thiamine <=> AMP + Thiamin diphosphate (R00619, EC 2.7.6.2). Catalysed by thiamine pyrophosphokinase: TREMEDRAFT_25042.
Thiamin diphosphate => Thiamin triphosphate. Thiamin diphosphate + ADP <=> Thiamin triphosphate + AMP (R11319, EC 2.7.4.3). Catalysed by adenylate kinase: TREMEDRAFT_32866.
[Enzyme]-cysteine + L-Cysteine => [Enzyme]-S-sulfanylcysteine. [Enzyme]-cysteine + L-Cysteine <=> [Enzyme]-S-sulfanylcysteine + L-Alanine (R07460, EC 2.8.1.7). Catalysed by cysteine desulfurase: TREMEDRAFT_71857.

Name of this pathway: Thiamine metabolism - Tremella mesenterica
KEGG pathway tms00730
Class: Metabolism > Metabolism of cofactors and vitamins
